MapMan bin: Nutrient uptake > nitrogen assimilation > nitrate uptake system
Species: Zea mays
Database: MapMan bin assignment (MapMan store resource 537)
Identifier: 25.1.2
Parent bin: Nutrient uptake > nitrogen assimilation
Child terms with annotated genes: Nutrient uptake > nitrogen assimilation > nitrate uptake system > nitrate transceptor (NRT1.1) (4); Nutrient uptake > nitrogen assimilation > nitrate uptake system > signalling factor (NRG2) (2); Nutrient uptake > nitrogen assimilation > nitrate uptake system > nitrate-CPK-NLP signalling network (3); Nutrient uptake > nitrogen assimilation > nitrate uptake system > nitrate transporter (NRT2) (5); Nutrient uptake > nitrogen assimilation > nitrate uptake system > regulatory factor (NRT3) (2)

Nutrient uptake > nitrogen assimilation > nitrate uptake system > nitrate transceptor (NRT1.1) (4):
- LOC103630501 (protein NRT1/ PTR FAMILY 6.3)
- LOC103637664 (protein NRT1/ PTR FAMILY 6.3)
- LOC100279242 (uncharacterized LOC100279242)
- LOC103637665 (protein NRT1/ PTR FAMILY 6.3)

Nutrient uptake > nitrogen assimilation > nitrate uptake system > signalling factor (NRG2) (2):
- LOC100279303 (uncharacterized LOC100279303)
- LOC100381684 (uncharacterized LOC100381684)

Nutrient uptake > nitrogen assimilation > nitrate uptake system > nitrate-CPK-NLP signalling network (3):
LOC100381753, LOC103635017, LOC103649534

Nutrient uptake > nitrogen assimilation > nitrate uptake system > nitrate transporter (NRT2) (5):
LOC103626520, LOC103636218, LOC109944895, LOC542092, LOC606442

Nutrient uptake > nitrogen assimilation > nitrate uptake system > regulatory factor (NRT3) (2):
LOC778428, LOC778437
